# RNA processing > RNA modification > snRNA maturation > DSP snRNA processing complex > nuclease component CPSF73-I

Organism: Marchantia polymorpha
Source: MapMan bin assignment (MapMan store resource 538)

Genes assigned to this bin (1):
- mapoly0069s0028

Identifier: 16.2.3.1.5
Parent bin: RNA processing > RNA modification > snRNA maturation > DSP snRNA processing complex
